# Protein translocation > nucleus > nucleocytoplasmic transport > cargo receptor activities > import karyopherin (IMPA)

Organism: Anthoceros agrestis
Source: MapMan bin assignment (PLAZA 5.0)

Genes assigned to this bin (2):
- AagrBONN_evm.TU.Sc2ySwM_228.4934
- AagrBONN_evm.TU.Sc2ySwM_344.795

Identifier: 23.5.1.2.1
Parent bin: Protein translocation > nucleus > nucleocytoplasmic transport > cargo receptor activities
